A KEGG organism pathway
Organism: Rickettsia tillamookensis (Prokaryotes > Bacteria > Alphaproteobacteria > Rickettsia)
Derived from the reference map by orthology, which does not show that the pathway is active here.

## Reaction sequence 1
1) Phosphatidate => CDP-diacylglycerol. CTP + Phosphatidate <=> Diphosphate + CDP-diacylglycerol (R01799, EC 2.7.7.41). Catalysed by phosphatidate cytidylyltransferase: H6P87_00605, H6P87_00609.
2) CDP-diacylglycerol => Phosphatidylserine. CDP-diacylglycerol + L-Serine <=> CMP + Phosphatidylserine (R01800, EC 2.7.8.8). Catalysed by CDP-diacylglycerol---serine O-phosphatidyltransferase: H6P87_00329.
3) Phosphatidylserine => Phosphatidylethanolamine. Phosphatidylserine <=> Phosphatidylethanolamine + CO2 (R02055, EC 4.1.1.65). Catalysed by phosphatidylserine decarboxylase: psd (H6P87_00328).

## Further reactions
- Phosphatidylcholine => Phosphatidate. Phosphatidylcholine + H2O <=> Phosphatidate + Choline (R01310, EC 3.1.4.4). Catalysed by phospholipase D: pld (H6P87_01288).
- sn-Glycerol 3-phosphate <=> Glycerone phosphate. sn-Glycerol 3-phosphate + NAD+ <=> Glycerone phosphate + NADH + H+ (R00842, EC 1.1.1.94). Catalysed by glycerol-3-phosphate dehydrogenase (NAD(P)+): H6P87_00631.
- 1-Acyl-sn-glycerol 3-phosphate => Phosphatidate. Phosphatidate + CoA <=> 1-Acyl-sn-glycerol 3-phosphate + Acyl-CoA (R02241, EC 2.3.1.51). Catalysed by 1-acyl-sn-glycerol-3-phosphate acyltransferase: H6P87_00786.
- sn-Glycerol 3-phosphate <=> Glycerone phosphate. sn-Glycerol 3-phosphate + NADP+ <=> Glycerone phosphate + NADPH + H+ (R00844, EC 1.1.1.94). Catalysed by glycerol-3-phosphate dehydrogenase (NAD(P)+): H6P87_00631.
- Phosphatidylethanolamine => Phosphatidate. Phosphatidylethanolamine + H2O <=> Ethanolamine + Phosphatidate (R02051, EC 3.1.4.4). Catalysed by phospholipase D: pld.
- 2-Acyl-sn-glycero-3-phosphoethanolamine => Phosphatidylethanolamine. Acyl-[acyl-carrier protein] + 2-Acyl-sn-glycero-3-phosphoethanolamine <=> Acyl-carrier protein + Phosphatidylethanolamine (R04864, EC 2.3.1.40). Catalysed by acyl-[acyl-carrier-protein]-phospholipid O-acyltransferase / long-chain-fatty-acid--[acyl-carrier-protein] ligase: aas (H6P87_00988).
- CDP-diacylglycerol => Phosphatidylglycerophosphate. CDP-diacylglycerol + sn-Glycerol 3-phosphate <=> CMP + Phosphatidylglycerophosphate (R01801, EC 2.7.8.5). Catalysed by CDP-diacylglycerol---glycerol-3-phosphate 3-phosphatidyltransferase: pgsA (H6P87_00072).
- Phosphatidylglycerophosphate => Phosphatidylglycerol. Phosphatidylglycerophosphate + H2O <=> Phosphatidylglycerol + Orthophosphate (R02029, EC 3.1.3.27). Catalysed by phosphatidylglycerophosphatase A: pgpA (H6P87_01187).
- CDP-diacylglycerol + Phosphatidylglycerol => Cardiolipin. Phosphatidylglycerol + CDP-diacylglycerol <=> Cardiolipin + CMP (R02030, EC 2.7.8.41). Catalysed by cardiolipin synthase (CMP-forming): pgsA.

The pathway described above: Glycerophospholipid metabolism - Rickettsia tillamookensis
KEGG pathway rtl00564
Class: Metabolism > Lipid metabolism

## Modules complete in this genome
- Phosphatidylethanolamine (PE) biosynthesis, PA => PS => PE (M00093)
